N(7)-methylguanine-tRNA biosynthesis in Sphingobacterium humi

Class: tRNA modification. Proteins placed by automatic annotation (unreviewed entries).

Member: tRNA (guanine(46)-N(7))-methyltransferase (EC 2.1.1.33). Genes: trmB (GQF63_07275, A0A6N8KYB3)
  guanosine(46) in tRNA + S-adenosyl-L-methionine = N(7)-methylguanosine(46) in tRNA + S-adenosyl-L-homocysteine [RHEA:42708]
